Pyridoxal 5'-phosphate salvage in Molossus molossus

Class: Cofactor metabolism. Proteins placed by automatic annotation (unreviewed entries).

Sub-pathway: pyridoxal 5'-phosphate from pyridoxal
Step 1 of 1: pyridoxal kinase (EC 2.7.1.35). Genes: HJG59_014027 (A0A7J8I1Z6)
  pyridoxal + ATP = pyridoxal 5'-phosphate + ADP + H(+) [RHEA:10224]
  pyridoxamine + ATP = pyridoxamine 5'-phosphate + ADP + H(+) [RHEA:25104]
  pyridoxine + ATP = pyridoxine 5'-phosphate + ADP + H(+) [RHEA:25108]
Step 1 of 1: pyridoxal kinase (EC 2.7.1.35). Genes: HJG59_014027 (A0A7J8I0Z2)
  pyridoxal + ATP = pyridoxal 5'-phosphate + ADP + H(+) [RHEA:10224]
  pyridoxine + ATP = pyridoxine 5'-phosphate + ADP + H(+) [RHEA:25108]
  pyridoxamine + ATP = pyridoxamine 5'-phosphate + ADP + H(+) [RHEA:25104]

Sub-pathway: pyridoxal 5'-phosphate from pyridoxine 5'-phosphate
Step 1 of 1: pyridoxal 5'-phosphate synthase (EC 1.4.3.5). Genes: HJG59_014499 (A0A7J8D0P6)
  pyridoxine 5'-phosphate + O2 = pyridoxal 5'-phosphate + H2O2 [RHEA:15149]
  pyridoxamine 5'-phosphate + O2 + H2O = pyridoxal 5'-phosphate + H2O2 + NH4(+) [RHEA:15817]
